Urea degradation in Vannielia litorea

Class: Nitrogen metabolism. Proteins placed by automatic annotation (unreviewed entries).

Sub-pathway: CO(2) and NH(3) from urea (urease route)
Step 1 of 1: urease (EC 3.5.1.5). Genes: ureC (SAMN05444002_0465, A0A1N6E8V7), ureB (SAMN05444002_0471, A0A1N6E8Z2), ureA (SAMN05444002_0473, A0A1N6E955)
  urea + 2 H2O + H(+) = hydrogencarbonate + 2 NH4(+) [RHEA:20557]
